DTDP-L-rhamnose biosynthesis in Paracoccus salipaludis

Class: Carbohydrate biosynthesis. Proteins placed by automatic annotation (unreviewed entries).

Member: dTDP-4-dehydrorhamnose 3,5-epimerase (EC 5.1.3.13). Genes: rfbC (CK240_00105, A0A2A2GN31)
  dTDP-4-dehydro-6-deoxy-alpha-D-glucose = dTDP-4-dehydro-beta-L-rhamnose [RHEA:16969]
Member: dTDP-4-dehydrorhamnose reductase (EC 1.1.1.133). Genes: CK240_08945 (A0A2A2GJN7), rfbD (CK240_00120, A0A2A2GNS2)
  dTDP-beta-L-rhamnose + NADP(+) = dTDP-4-dehydro-beta-L-rhamnose + NADPH + H(+) [RHEA:21796]
